AMP biosynthesis via salvage pathway in Eudyptes sclateri

Class: Purine metabolism. Proteins placed by automatic annotation (unreviewed entries).

Sub-pathway: AMP from adenine
Step 1 of 1: adenine phosphoribosyltransferase (EC 2.4.2.7). Genes: APRT (FQV14_0011144, A0A8J4JTS6)
  AMP + diphosphate = 5-phospho-alpha-D-ribose 1-diphosphate + adenine [RHEA:16609]

Sub-pathway: AMP from adenosine
Step 1 of 1: adenosine kinase (EC 2.7.1.20). Genes: ADK (FQV14_0003245, A0A8J4JKQ7)
  adenosine + ATP = AMP + ADP + H(+) [RHEA:20824]
